L-homocysteine biosynthesis in Dyadobacter psychrophilus

Class: Amino-acid biosynthesis. Proteins placed by automatic annotation (unreviewed entries).

Sub-pathway: L-homocysteine from S-adenosyl-L-homocysteine
Step 1 of 1: adenosylhomocysteinase (EC 3.13.2.1). Genes: ahcY (SAMN05660293_01409, A0A1T5CNN2)
  S-adenosyl-L-homocysteine + H2O = L-homocysteine + adenosine [RHEA:21708]
